MapMan bin: Cellular respiration > oxidative phosphorylation > cytochrome c oxidase complex > core components > component COX5b
Species: Marchantia polymorpha
Database: MapMan bin assignment (MapMan store resource 538)
Identifier: 2.4.5.1.4
Parent bin: Cellular respiration > oxidative phosphorylation > cytochrome c oxidase complex > core components

Genes assigned to this bin (1):
- mapoly0010s0004
